One subsystem of Gut microbiome atlas model msp_1485, a genome-scale metabolic model of unclassified Christensenellaceae-Catabacteriaceae (metagenomic species pangenome msp_1485): 12 reactions.
The model file names no subsystems; reactions are grouped by the subsystem or pathway that their identifiers have in BiGG, VMH, KEGG or MetaCyc, so a group may be only a fragment of its pathway.

- Phosphate + H+ + Sucrose ⇌ D-Fructose + Glucose-1-phosphate in the cytosol. Sucrose:orthophosphate alpha-D-glucosyltransferase (EC 2.4.1.7), no gene assigned.
- ATP + Glucose-1-phosphate ⇌ PPi + ADPglucose in the cytosol. ATP:alpha-D-glucose-1-phosphate adenyltransferase (EC 2.7.7.27), no gene assigned.
- Phosphate + H+ + Starch ⇌ Glucose-1-phosphate + Amylose in the cytosol. 1,4-alpha-D-Glucan:orthophosphate alpha-D-glucosyltransferase (EC 2.4.1.1), no gene assigned.
- Phosphate + H+ + TRHL ⇌ D-Glucose + beta-D-Glucose 1-phosphate in the cytosol. alpha,alpha-Trehalose:orthophosphate beta-D-glucosyltransferase (EC 2.4.1.64), no gene assigned.
- Phosphate + H+ + Maltose ⇌ D-Glucose + beta-D-Glucose 1-phosphate in the cytosol. Maltose:orthophosphate 1-beta-D-glucosyltransferase (EC 2.4.1.8), no gene assigned.
- Maltose + Amylotriose ⇌ D-Glucose + Maltotetraose in the cytosol. Amylomaltase (maltotriose) (EC 2.4.1.25), no gene assigned.
- Maltose + Maltotetraose ⇌ D-Glucose + Maltopentaose in the cytosol. Amylomaltase (maltotetraose) (EC 2.4.1.25), no gene assigned.
- Maltose + Maltopentaose ⇌ D-Glucose + Maltohexaose in the cytosol. Amylomaltase (maltopentaose) (EC 2.4.1.25), no gene assigned.
- beta-D-Glucose 1-phosphate ⇌ beta-D-Glucose 6-phosphate in the cytosol. beta-D-Glucose 1-phosphate 1,6-phosphomutase (EC 5.4.2.6), no gene assigned.
- H2O + Cyclomaltodextrin → Maltodextrin in the cytosol. Cyclomaltodextrin dextrin-hydrolase (decyclizing) (EC 3.2.1.54), no gene assigned.
- Starch → 4 D-Glucose + Maltose in the cytosol. 1,4-alpha-D-Glucan maltohydrolase (EC 3.2.1.2), no gene assigned.
- H2O + Maltose → 2 D-Glucose in the cytosol. alpha-D-Glucoside glucohydrolase (EC 3.2.1.20), no gene assigned.

Subsystem: Starch and sucrose metabolism